Anaplerotic Reactions in Neokomagataea thailandica NBRC 106555
Subsystem of EMBL GEMs Neokomagataea thailandica NBRC 106555, a genome-scale metabolic model of Neokomagataea thailandica NBRC 106555. It holds 3 reactions and 3 genes.
The model file names no subsystems; reactions are grouped by the subsystem or pathway that their identifiers have in BiGG, VMH, KEGG or MetaCyc, so a group may be only a fragment of its pathway.

- H2O + Diphosphate => H+ + 2 Phosphate in the cytosol. Inorganic diphosphatase (EC 3.6.1.1), encoded by WP_068167628.1 or WP_084366871.1.
- H2O + Inorganic triphosphate => H+ + Phosphate + Diphosphate in the cytosol. Inorganic triphosphatase (EC 3.6.1.25), encoded by WP_084366871.1.
- CO2 + H2O + Phosphoenolpyruvate => H+ + Oxaloacetate + Phosphate in the cytosol. Phosphoenolpyruvate carboxylase (EC 4.1.1.31), encoded by WP_068172264.1.

Genes: WP_068167628.1, WP_084366871.1, WP_068172264.1